L-kynurenine degradation in Actinomadura physcomitrii

Class: Amino-acid degradation. Proteins placed by automatic annotation (unreviewed entries).

Sub-pathway: L-alanine and anthranilate from L-kynurenine
Step 1 of 1: kynureninase (EC 3.7.1.3). Genes: kynU (F8568_040775, A0A6I4MRX7)
  L-kynurenine + H2O = anthranilate + L-alanine + H(+) [RHEA:16813]
  3-hydroxy-L-kynurenine + H2O = 3-hydroxyanthranilate + L-alanine + H(+) [RHEA:25143]
